Organism: Mus musculus
Source: Rat Genome Database disease ontology annotations
Evidence codes: ISO sequence orthology

Genes annotated directly (1):
- Rybp (RING1 and YY1 binding protein): ISO from ClinVar PMID:25741868

Further genes annotated to more specific terms (26):
Isl1, Kdm5b, Tchhl1, Celsr3, Egfl6, Fzd5, Tcp11l1, Rpl4, Trp63, Wnt10a, Lmo7, Wiz, Lztr1, Bmp10, Spint3, Wnt6, Wdr81, Epha1, Tmem120b, Ints2, Kmt5b, Wnt7a, Eif6, Rab23, Lrp10,
Wnt11

Disease: Epispadias
A birth defect due to malformation of the URETHRA in which the urethral opening is above its normal location. In the male, the malformed urethra generally opens on the top or the side of the PENIS, but the urethra can also be open the entire length of the penis. In the female, the malformed urethral opening is often between the CLITORIS and the labia, or in the ABDOMEN.
Identifier: DOID:9000336
Synonyms: Epispadia
Parent terms: is a urethral disease; is a Urogenital Abnormalities
Child terms with annotated genes: bladder exstrophy-epispadias-cloacal exstrophy complex (26)
